Nitrogen metabolism in Thermocrinis minervae DSM 19557
Subsystem of EMBL GEMs Thermocrinis minervae DSM 19557, a genome-scale metabolic model of Thermocrinis minervae DSM 19557. It holds 4 reactions and 2 genes.
The model file names no subsystems; reactions are grouped by the subsystem or pathway that their identifiers have in BiGG, VMH, KEGG or MetaCyc, so a group may be only a fragment of its pathway.

reaction | equation | compartment | EC | gene rule | PMID
L-glutamate ferredoxin oxidoreductase | 2-Oxoglutarate + L-Glutamine + 2 H+ + 2 Reduced ferredoxin -> 2 L-Glutamate + 2 Oxidized ferredoxin | cytosol | 1.4.7.1 | WP_079654195.1 | -
GLYCL 2 | CO2 + 5,10-Methylenetetrahydrofolate + NADH + Ammonium -> Glycine + NAD+ + 5,6,7,8-Tetrahydrofolate | cytosol | 2.1.2.10 | WP_079653876.1 | -
Nitrite Reductase (Ubiquinole-8, periplasm) | 3 Ubiquinol-8 [cytosol] + 2 H+ [periplasm] + Nitrite [periplasm] -> 3 Ubiquinone-8 [cytosol] + 2 H2O [periplasm] + Ammonium [periplasm] | several | - | - | -
Nitrite Reductase (Menaquinole-8, periplasm) | 3 Menaquinol 8 [cytosol] + 2 H+ [periplasm] + Nitrite [periplasm] -> 3 Menaquinone 8 [cytosol] + 2 H2O [periplasm] + Ammonium [periplasm] | several | - | - | -

Genes: WP_079654195.1, WP_079653876.1